Malonyl-CoA biosynthesis in Streptomyces davaonensis JCM 4913

Class: Lipid metabolism. Proteins placed by automatic annotation (unreviewed entries).

Sub-pathway: malonyl-CoA from acetyl-CoA
Step 1 of 1: acetyl-CoA carboxytransferase (EC 2.1.3.15). Genes: BN159_5887 (K4R1W1)
  N(6)-carboxybiotinyl-L-lysyl-[protein] + acetyl-CoA = N(6)-biotinyl-L-lysyl-[protein] + malonyl-CoA [RHEA:54728]
